One subsystem of Path2Models BMID000000141556, a genome-scale metabolic model of Bradyrhizobium sp. S23321: 4 reactions and 7 genes.
The model assigns no subsystems; reactions are grouped by the KEGG pathway of their KEGG reaction, so a group may be only a fragment of its pathway. Arrows are two-way because the pipeline did not curate directions.

1. Urea amidohydrolase, EC 3.5.1.5
   2 H(+) + urea + H2O ⇌ CO(2) + 2 NH4(+)  (intracellular)
   Genes: S23_10180 or S23_10190 or S23_10210 or S23_45550 or S23_45560

2. 4-(ethylamino)-2-hydroxy-6-(isopropylamino)-1,3,5-triazine ethylaminohydrolase, EC 3.5.99.3
   H2O + 4-amino-6-chloro-1,3,5-triazin-2-ol ⇌ 2 H(+) + ammelide + Cl(-)  (intracellular)
   Genes: S23_21350

3. 4-(Ethylamino)-2-hydroxy-6-(isopropylamino)-1,3,5-triazine ethylaminohydrolase, EC 3.5.99.3
   H(+) + 4-ethylamino-6-isopropylamino-1,3,5-triazin-2-ol + H2O ⇌ N-isopropylammelide + ethylamine  (intracellular)
   Genes: S23_21350

4. Cyanuric acid amidohydrolase, EC 3.5.2.15
   H(+) + biuret + bicarbonate ⇌ cyanuric acid + 2 H2O  (intracellular)
   Genes: S23_59060

Subsystem: Atrazine degradation